One subsystem of EMBL GEMs Austwickia chelonae NBRC 105200, a genome-scale metabolic model of Austwickia chelonae NBRC 105200: 3 reactions and 3 genes.
The model file names no subsystems; reactions are grouped by the subsystem or pathway that their identifiers have in BiGG, VMH, KEGG or MetaCyc, so a group may be only a fragment of its pathway.

1. Acyl Carrier Protein Synthase, EC 3.6.1.-
   CoA + H2O -> 2 H+ + Pantetheine 4'-phosphate + Adenosine 3',5'-bisphosphate  (cytosol)
   Genes: WP_006501796.1

2. 2C-methyl-D-erythritol 2,4 cyclodiphosphate dehydratase
   2-C-methyl-D-erythritol 2,4-cyclodiphosphate + H+ + Ferredoxin (reduced form 4:2) -> 1-hydroxy-2-methyl-2-(E)-butenyl 4-diphosphate + H2O + Ferredoxin (oxidized form 4:2)  (cytosol)
   Genes: WP_006501279.1

3. Phosphopantothenate-cysteine ligase, EC 6.3.2.5
   D-4'-Phosphopantothenate + CTP + L-Cysteine -> N-((R)-4-Phosphopantothenoyl)-L-cysteine + CDP + H+ + Phosphate  (cytosol)
   Genes: WP_006502430.1

Genes: WP_006501796.1, WP_006501279.1, WP_006502430.1

Subsystem: Vitamins and Cofactor Biosynthesis